One subsystem of Gut microbiome atlas model msp_1560, a genome-scale metabolic model of unclassified Muribaculaceae (metagenomic species pangenome msp_1560): 3 reactions.
The model file names no subsystems; reactions are grouped by the subsystem or pathway that their identifiers have in BiGG, VMH, KEGG or MetaCyc, so a group may be only a fragment of its pathway.

reaction | equation | compartment | EC | gene rule | PMID
3'-Phospho-5'-adenylyl sulfate 3'(2')-phosphohydrolase | H2O + 3-phosphoadenylylsulfate => Phosphate + H+ + APS | cytosol | 3.1.3.7 | - | -
Sulfur:oxygen oxidoreductase | H2O + O2 + S => H+ + Sulfite | cytosol | 1.13.11.18 | - | -
Sulfite:oxygen oxidoreductase | H2O + O2 + Sulfite => H2O2 + Sulfate + H+ | cytosol | 1.8.3.1 | - | -

Subsystem: Sulfur metabolism